A KEGG organism pathway
Organism: Avibacterium paragallinarum (Prokaryotes > Bacteria > other Gammaproteobacteria > Avibacterium)
Derived from the reference map by orthology, which does not show that the pathway is active here.

Reaction sequence 1
1. Acetyl-[acyl-carrier protein] + Malonyl-[acyl-carrier protein] => Acetoacetyl-[acp]. Acetyl-[acyl-carrier protein] + Malonyl-[acyl-carrier protein] <=> Acetoacetyl-[acp] + CO2 + Acyl-carrier protein (R04355, EC 2.3.1.41). Catalysed by 3-oxoacyl-[acyl-carrier-protein] synthase I: EIA51_04415.
2. Acetoacetyl-[acp] <=> (3R)-3-Hydroxybutanoyl-[acyl-carrier protein]. (3R)-3-Hydroxybutanoyl-[acyl-carrier protein] + NADP+ <=> Acetoacetyl-[acp] + NADPH + H+ (R04533, EC 1.1.1.100). Catalysed by 3-oxoacyl-[acyl-carrier protein] reductase: fabG (EIA51_03095).
3. (3R)-3-Hydroxybutanoyl-[acyl-carrier protein] <=> But-2-enoyl-[acyl-carrier protein]. (3R)-3-Hydroxybutanoyl-[acyl-carrier protein] <=> But-2-enoyl-[acyl-carrier protein] + H2O (R04428, EC 4.2.1.59). Catalysed by 3-hydroxyacyl-[acyl-carrier protein] dehydratase / trans-2-decenoyl-[acyl-carrier protein] isomerase: EIA51_06365; 3-hydroxyacyl-[acyl-carrier-protein] dehydratase: fabZ (EIA51_08680).
4. But-2-enoyl-[acyl-carrier protein] <=> Butyryl-[acp]. Butyryl-[acp] + NAD+ <=> But-2-enoyl-[acyl-carrier protein] + NADH + H+ (R04429, EC 1.3.1.9). Catalysed by enoyl-[acyl-carrier protein] reductase I: EIA51_04925. Alternatively: Butyryl-[acp] + NADP+ <=> But-2-enoyl-[acyl-carrier protein] + NADPH + H+ (R04430, EC 1.3.1.10). Catalysed by enoyl-[acyl-carrier protein] reductase I: EIA51_04925.
5. Butyryl-[acp] + Malonyl-[acyl-carrier protein] => 3-Oxohexanoyl-[acp]. Butyryl-[acp] + Malonyl-[acyl-carrier protein] <=> 3-Oxohexanoyl-[acp] + CO2 + Acyl-carrier protein (R04952, EC 2.3.1.41). Catalysed by 3-oxoacyl-[acyl-carrier-protein] synthase I: EIA51_04415.
6. 3-Oxohexanoyl-[acp] <=> (3R)-3-Hydroxyhexanoyl-[acyl-carrier protein]. (3R)-3-Hydroxyhexanoyl-[acyl-carrier protein] + NADP+ <=> 3-Oxohexanoyl-[acp] + NADPH + H+ (R04953, EC 1.1.1.100). Catalysed by 3-oxoacyl-[acyl-carrier protein] reductase: fabG.
7. (3R)-3-Hydroxyhexanoyl-[acyl-carrier protein] <=> trans-Hex-2-enoyl-[acp]. (3R)-3-Hydroxyhexanoyl-[acyl-carrier protein] <=> trans-Hex-2-enoyl-[acp] + H2O (R04954, EC 4.2.1.59). Catalysed by 3-hydroxyacyl-[acyl-carrier protein] dehydratase / trans-2-decenoyl-[acyl-carrier protein] isomerase: EIA51_06365; 3-hydroxyacyl-[acyl-carrier-protein] dehydratase: fabZ.
8. trans-Hex-2-enoyl-[acp] <=> Hexanoyl-[acp]. Hexanoyl-[acp] + NAD+ <=> trans-Hex-2-enoyl-[acp] + NADH + H+ (R04955, EC 1.3.1.9). Catalysed by enoyl-[acyl-carrier protein] reductase I: EIA51_04925. Alternatively: Hexanoyl-[acp] + NADP+ <=> trans-Hex-2-enoyl-[acp] + NADPH + H+ (R04956, EC 1.3.1.10). Catalysed by enoyl-[acyl-carrier protein] reductase I: EIA51_04925.
9. Hexanoyl-[acp] + Malonyl-[acyl-carrier protein] => 3-Oxooctanoyl-[acp]. Hexanoyl-[acp] + Malonyl-[acyl-carrier protein] <=> 3-Oxooctanoyl-[acp] + CO2 + Acyl-carrier protein (R04957, EC 2.3.1.41). Catalysed by 3-oxoacyl-[acyl-carrier-protein] synthase I: EIA51_04415.
10. 3-Oxooctanoyl-[acp] <=> (3R)-3-Hydroxyoctanoyl-[acyl-carrier protein]. (3R)-3-Hydroxyoctanoyl-[acyl-carrier protein] + NADP+ <=> 3-Oxooctanoyl-[acp] + NADPH + H+ (R04536, EC 1.1.1.100). Catalysed by 3-oxoacyl-[acyl-carrier protein] reductase: fabG.
11. (3R)-3-Hydroxyoctanoyl-[acyl-carrier protein] <=> trans-Oct-2-enoyl-[acp]. (3R)-3-Hydroxyoctanoyl-[acyl-carrier protein] <=> trans-Oct-2-enoyl-[acp] + H2O (R04537, EC 4.2.1.59). Catalysed by 3-hydroxyacyl-[acyl-carrier protein] dehydratase / trans-2-decenoyl-[acyl-carrier protein] isomerase: EIA51_06365; 3-hydroxyacyl-[acyl-carrier-protein] dehydratase: fabZ.
12. trans-Oct-2-enoyl-[acp] <=> Octanoyl-[acp]. Octanoyl-[acp] + NAD+ <=> trans-Oct-2-enoyl-[acp] + NADH + H+ (R04958, EC 1.3.1.9). Catalysed by enoyl-[acyl-carrier protein] reductase I: EIA51_04925. Alternatively: Octanoyl-[acp] + NADP+ <=> trans-Oct-2-enoyl-[acp] + NADPH + H+ (R04959, EC 1.3.1.10). Catalysed by enoyl-[acyl-carrier protein] reductase I: EIA51_04925.
13. Octanoyl-[acp] + Malonyl-[acyl-carrier protein] => 3-Oxodecanoyl-[acp]. Octanoyl-[acp] + Malonyl-[acyl-carrier protein] <=> 3-Oxodecanoyl-[acp] + CO2 + Acyl-carrier protein (R04960, EC 2.3.1.41). Catalysed by 3-oxoacyl-[acyl-carrier-protein] synthase I: EIA51_04415.
14. 3-Oxodecanoyl-[acp] <=> (3R)-3-Hydroxydecanoyl-[acyl-carrier protein]. (3R)-3-Hydroxydecanoyl-[acyl-carrier protein] + NADP+ <=> 3-Oxodecanoyl-[acp] + NADPH (R04534, EC 1.1.1.100). Catalysed by 3-oxoacyl-[acyl-carrier protein] reductase: fabG.
15. (3R)-3-Hydroxydecanoyl-[acyl-carrier protein] <=> trans-Dec-2-enoyl-[acp]. (3R)-3-Hydroxydecanoyl-[acyl-carrier protein] <=> trans-Dec-2-enoyl-[acp] + H2O (R04535, EC 4.2.1.59). Catalysed by 3-hydroxyacyl-[acyl-carrier protein] dehydratase / trans-2-decenoyl-[acyl-carrier protein] isomerase: EIA51_06365; 3-hydroxyacyl-[acyl-carrier-protein] dehydratase: fabZ.
16. trans-Dec-2-enoyl-[acp] <=> Decanoyl-[acp]. Decanoyl-[acp] + NAD+ <=> trans-Dec-2-enoyl-[acp] + NADH + H+ (R04961, EC 1.3.1.9). Catalysed by enoyl-[acyl-carrier protein] reductase I: EIA51_04925. Alternatively: Decanoyl-[acp] + NADP+ <=> trans-Dec-2-enoyl-[acp] + NADPH + H+ (R04962, EC 1.3.1.10). Catalysed by enoyl-[acyl-carrier protein] reductase I: EIA51_04925.
17. Decanoyl-[acp] + Malonyl-[acyl-carrier protein] => 3-Oxododecanoyl-[acp]. Decanoyl-[acp] + Malonyl-[acyl-carrier protein] <=> 3-Oxododecanoyl-[acp] + CO2 + Acyl-carrier protein (R04963, EC 2.3.1.41). Catalysed by 3-oxoacyl-[acyl-carrier-protein] synthase I: EIA51_04415.
18. 3-Oxododecanoyl-[acp] <=> (3R)-3-Hydroxydodecanoyl-[acyl-carrier protein]. (3R)-3-Hydroxydodecanoyl-[acyl-carrier protein] + NADP+ <=> 3-Oxododecanoyl-[acp] + NADPH + H+ (R04964, EC 1.1.1.100). Catalysed by 3-oxoacyl-[acyl-carrier protein] reductase: fabG.
19. (3R)-3-Hydroxydodecanoyl-[acyl-carrier protein] <=> trans-Dodec-2-enoyl-[acp]. (3R)-3-Hydroxydodecanoyl-[acyl-carrier protein] <=> trans-Dodec-2-enoyl-[acp] + H2O (R04965, EC 4.2.1.59). Catalysed by 3-hydroxyacyl-[acyl-carrier protein] dehydratase / trans-2-decenoyl-[acyl-carrier protein] isomerase: EIA51_06365; 3-hydroxyacyl-[acyl-carrier-protein] dehydratase: fabZ.
20. trans-Dodec-2-enoyl-[acp] <=> Dodecanoyl-[acyl-carrier protein]. Dodecanoyl-[acyl-carrier protein] + NAD+ <=> trans-Dodec-2-enoyl-[acp] + NADH + H+ (R04724, EC 1.3.1.9). Catalysed by enoyl-[acyl-carrier protein] reductase I: EIA51_04925. Alternatively: Dodecanoyl-[acyl-carrier protein] + NADP+ <=> trans-Dodec-2-enoyl-[acp] + NADPH + H+ (R04725, EC 1.3.1.10). Catalysed by enoyl-[acyl-carrier protein] reductase I: EIA51_04925.
21. Dodecanoyl-[acyl-carrier protein] + Malonyl-[acyl-carrier protein] => 3-Oxotetradecanoyl-[acp]. Dodecanoyl-[acyl-carrier protein] + Malonyl-[acyl-carrier protein] <=> 3-Oxotetradecanoyl-[acp] + CO2 + Acyl-carrier protein (R04726, EC 2.3.1.41). Catalysed by 3-oxoacyl-[acyl-carrier-protein] synthase I: EIA51_04415.
22. 3-Oxotetradecanoyl-[acp] <=> (3R)-3-Hydroxytetradecanoyl-[acyl-carrier protein]. (3R)-3-Hydroxytetradecanoyl-[acyl-carrier protein] + NADP+ <=> 3-Oxotetradecanoyl-[acp] + NADPH + H+ (R04566, EC 1.1.1.100). Catalysed by 3-oxoacyl-[acyl-carrier protein] reductase: fabG.
23. (3R)-3-Hydroxytetradecanoyl-[acyl-carrier protein] <=> trans-Tetradec-2-enoyl-[acp]. (3R)-3-Hydroxytetradecanoyl-[acyl-carrier protein] <=> trans-Tetradec-2-enoyl-[acp] + H2O (R04568, EC 4.2.1.59). Catalysed by 3-hydroxyacyl-[acyl-carrier protein] dehydratase / trans-2-decenoyl-[acyl-carrier protein] isomerase: EIA51_06365; 3-hydroxyacyl-[acyl-carrier-protein] dehydratase: fabZ.
24. trans-Tetradec-2-enoyl-[acp] <=> Tetradecanoyl-[acp]. Tetradecanoyl-[acp] + NAD+ <=> trans-Tetradec-2-enoyl-[acp] + NADH + H+ (R04966, EC 1.3.1.9). Catalysed by enoyl-[acyl-carrier protein] reductase I: EIA51_04925. Alternatively: Tetradecanoyl-[acp] + NADP+ <=> trans-Tetradec-2-enoyl-[acp] + NADPH + H+ (R04967, EC 1.3.1.10). Catalysed by enoyl-[acyl-carrier protein] reductase I: EIA51_04925.
25. Tetradecanoyl-[acp] + Malonyl-[acyl-carrier protein] => 3-Oxohexadecanoyl-[acp]. Tetradecanoyl-[acp] + Malonyl-[acyl-carrier protein] <=> 3-Oxohexadecanoyl-[acp] + CO2 + Acyl-carrier protein (R04968, EC 2.3.1.41). Catalysed by 3-oxoacyl-[acyl-carrier-protein] synthase I: EIA51_04415.
26. 3-Oxohexadecanoyl-[acp] <=> (3R)-3-Hydroxypalmitoyl-[acyl-carrier protein]. (3R)-3-Hydroxypalmitoyl-[acyl-carrier protein] + NADP+ <=> 3-Oxohexadecanoyl-[acp] + NADPH + H+ (R04543, EC 1.1.1.100). Catalysed by 3-oxoacyl-[acyl-carrier protein] reductase: fabG.
27. (3R)-3-Hydroxypalmitoyl-[acyl-carrier protein] <=> trans-Hexadec-2-enoyl-[acp]. (3R)-3-Hydroxypalmitoyl-[acyl-carrier protein] <=> trans-Hexadec-2-enoyl-[acp] + H2O (R04544, EC 4.2.1.59). Catalysed by 3-hydroxyacyl-[acyl-carrier protein] dehydratase / trans-2-decenoyl-[acyl-carrier protein] isomerase: EIA51_06365; 3-hydroxyacyl-[acyl-carrier-protein] dehydratase: fabZ.
28. trans-Hexadec-2-enoyl-[acp] <=> Hexadecanoyl-[acp]. Hexadecanoyl-[acp] + NAD+ <=> trans-Hexadec-2-enoyl-[acp] + NADH + H+ (R04969, EC 1.3.1.9). Catalysed by enoyl-[acyl-carrier protein] reductase I: EIA51_04925. Alternatively: Hexadecanoyl-[acp] + NADP+ <=> trans-Hexadec-2-enoyl-[acp] + NADPH + H+ (R04970, EC 1.3.1.10). Catalysed by enoyl-[acyl-carrier protein] reductase I: EIA51_04925.

Reaction sequence 2 (genes listed for only part of it)
1. Acetyl-CoA <=> Malonyl-CoA. ATP + Acetyl-CoA + HCO3- <=> ADP + Orthophosphate + Malonyl-CoA (R00742, EC 6.4.1.2). Catalysed by acetyl-CoA carboxylase, biotin carboxylase subunit: accC (EIA51_11080); acetyl-CoA carboxylase carboxyl transferase subunit beta: accD (EIA51_06420); acetyl-CoA carboxylase biotin carboxyl carrier protein: EIA51_11085.
2. Malonyl-CoA => Malonyl-[acyl-carrier protein]. Malonyl-CoA + Acyl-carrier protein <=> CoA + Malonyl-[acyl-carrier protein] (R01626, EC 2.3.1.39). Catalysed by [acyl-carrier-protein] S-malonyltransferase: fabD (EIA51_03100).
3. From the substrate of step 1: Acetyl-CoA => Acetyl-[acyl-carrier protein]. Reaction R01624. No gene is listed for this step.
4. Acetyl-[acyl-carrier protein] + Malonyl-[acyl-carrier protein] => Acetoacetyl-[acp]. Reaction R04355 (EIA51_04415), as in step 1 of reaction sequence 1.
* Alternative to steps 3-4: Acetyl-CoA + Malonyl-[acyl-carrier protein] => Acetoacetyl-[acp]. Acetyl-CoA + Malonyl-[acyl-carrier protein] <=> Acetoacetyl-[acp] + CoA + CO2 (R10707, EC 2.3.1.180). Catalysed by 3-oxoacyl-[acyl-carrier-protein] synthase III: EIA51_03105.

Further reactions
* Hexadecanoic acid => Palmitoyl-CoA. ATP + Hexadecanoic acid + CoA <=> AMP + Palmitoyl-CoA + Diphosphate (R01280, EC 6.2.1.3). Catalysed by long-chain-fatty-acid---CoA ligase: fadD (EIA51_06565), EIA51_09740.
* Acyl-[acyl-carrier protein] + Malonyl-[acyl-carrier protein] => 3-Oxoacyl-[acyl-carrier protein]. Acyl-[acyl-carrier protein] + Malonyl-[acyl-carrier protein] <=> 3-Oxoacyl-[acyl-carrier protein] + CO2 + Acyl-carrier protein (R02768, EC 2.3.1.41). Catalysed by 3-oxoacyl-[acyl-carrier-protein] synthase I: EIA51_04415.
* 3-Oxoacyl-[acyl-carrier protein] <=> (3R)-3-Hydroxyacyl-[acyl-carrier protein]. (3R)-3-Hydroxyacyl-[acyl-carrier protein] + NADP+ <=> 3-Oxoacyl-[acyl-carrier protein] + NADPH + H+ (R02767, EC 1.1.1.100). Catalysed by 3-oxoacyl-[acyl-carrier protein] reductase: fabG.
* (3R)-3-Hydroxyacyl-[acyl-carrier protein] <=> trans-2,3-Dehydroacyl-[acyl-carrier protein]. (3R)-3-Hydroxyacyl-[acyl-carrier protein] <=> trans-2,3-Dehydroacyl-[acyl-carrier protein] + H2O (R10208, EC 4.2.1.59). Catalysed by 3-hydroxyacyl-[acyl-carrier protein] dehydratase / trans-2-decenoyl-[acyl-carrier protein] isomerase: EIA51_06365; 3-hydroxyacyl-[acyl-carrier-protein] dehydratase: fabZ.
* trans-2,3-Dehydroacyl-[acyl-carrier protein] <=> Acyl-[acyl-carrier protein]. Acyl-[acyl-carrier protein] + NAD+ <=> trans-2,3-Dehydroacyl-[acyl-carrier protein] + NADH + H+ (R01403, EC 1.3.1.9). Catalysed by enoyl-[acyl-carrier protein] reductase I: EIA51_04925.
* trans-2,3-Dehydroacyl-[acyl-carrier protein] <=> Acyl-[acyl-carrier protein]. Acyl-[acyl-carrier protein] + NADP+ <=> trans-2,3-Dehydroacyl-[acyl-carrier protein] + NADPH + H+ (R01404, EC 1.3.1.10). Catalysed by enoyl-[acyl-carrier protein] reductase I: EIA51_04925.
* Hexadecanoyl-[acp] + Malonyl-[acyl-carrier protein] => 3-Oxostearoyl-[acp]. Hexadecanoyl-[acp] + Malonyl-[acyl-carrier protein] <=> 3-Oxostearoyl-[acp] + Acyl-carrier protein + CO2 (R07762, EC 2.3.1.41). Catalysed by 3-oxoacyl-[acyl-carrier-protein] synthase I: EIA51_04415.
* 3-Oxostearoyl-[acp] <=> (3R)-3-Hydroxyoctadecanoyl-[acyl-carrier protein]. 3-Oxostearoyl-[acp] + NADPH + H+ <=> (3R)-3-Hydroxyoctadecanoyl-[acyl-carrier protein] + NADP+ (R07763, EC 1.1.1.100). Catalysed by 3-oxoacyl-[acyl-carrier protein] reductase: fabG.
* (3R)-3-Hydroxyoctadecanoyl-[acyl-carrier protein] <=> (2E)-Octadecenoyl-[acp]. (3R)-3-Hydroxyoctadecanoyl-[acyl-carrier protein] <=> (2E)-Octadecenoyl-[acp] + H2O (R07764, EC 2.3.1.-, 4.2.1.-). Catalysed by 3-hydroxyacyl-[acyl-carrier-protein] dehydratase: fabZ.
* (2E)-Octadecenoyl-[acp] <=> Octadecanoyl-[acyl-carrier protein]. (2E)-Octadecenoyl-[acp] + NADH + H+ <=> Octadecanoyl-[acyl-carrier protein] + NAD+ (R07765, EC 1.3.1.9). Catalysed by enoyl-[acyl-carrier protein] reductase I: EIA51_04925.
* trans-Dec-2-enoyl-[acp] <=> cis-Dec-3-enoyl-[acp] (R07639, EC 5.3.3.14). Catalysed by 3-hydroxyacyl-[acyl-carrier protein] dehydratase / trans-2-decenoyl-[acyl-carrier protein] isomerase: EIA51_06365.
* Long-chain fatty acid => Long-chain acyl-CoA. ATP + Long-chain fatty acid + CoA <=> AMP + Diphosphate + Long-chain acyl-CoA (R00390, EC 6.2.1.3). Catalysed by long-chain-fatty-acid---CoA ligase: fadD, EIA51_09740.

Other genes on the map
* EIA51_03090: acyl carrier protein [K02078]

The pathway described above: Fatty acid biosynthesis - Avibacterium paragallinarum
KEGG pathway apag00061
Class: Metabolism > Lipid metabolism

Modules complete in this genome
* beta-Oxidation, acyl-CoA synthesis (M00086)
* Fatty acid biosynthesis, elongation (M00083)
